Non-phosphorylated Entner-Doudoroff pathway in Salinimicrobium tongyeongense HN-2-9-2

Genome GCF_026109735.1 (Bacteroidota); 5 of 11 orthologous groups present.

- Gdh, Glucose 1-dehydrogenase (COG1063; EC 1.1.1.47): JRG66_RS06910 (WP_265165154.1, 336 aa), JRG66_RS09415 (WP_265162517.1, 383 aa), JRG66_RS11860 (WP_265162978.1, 720 aa)
  (1) D-glucose + NADP(+) = D-glucono-1,5-lactone + NADPH + H(+). (2) D-glucose + NAD(+) = D-glucono-1,5-lactone + NADH + H(+)
- Gld, Glucose 1-dehydrogenase (COG2303; EC 1.1.5.9): JRG66_RS02240 (WP_265164122.1, 530 aa)
  a quinone + D-glucose = D-glucono-1,5-lactone + a quinol
- Gnl, Gluconolactonase (COG3386; EC 3.1.1.17): JRG66_RS11115 (WP_265162840.1, 296 aa), JRG66_RS14600 (WP_265163496.1, 273 aa)
  D-glucono-1,5-lactone + H2O = D-gluconate + H(+)
- GntF, Gluconate kinase (COG1070; EC 2.7.1.12): JRG66_RS04170 (WP_265164490.1, 498 aa)
  D-gluconate + ATP = 6-phospho-D-gluconate + ADP + H(+)
- Gad, Gluconate dehydratase (COG4948; EC 4.2.1.39): JRG66_RS13300 (WP_265163257.1, 344 aa)
  D-gluconate = 2-dehydro-3-deoxy-D-gluconate + H2O
Not found in this genome: GntK (COG3265), CutA (COG1529), CutB (COG1319), CutC (COG2080), GckA (COG2379), GarK (COG1929)
